EMBL GEMs Sphingorhabdus flavimaris SMR4y: Cysteine Metabolism
Organism: Sphingorhabdus flavimaris SMR4y
12 reactions and 22 genes.
The model file names no subsystems; reactions are grouped by the subsystem or pathway that their identifiers have in BiGG, VMH, KEGG or MetaCyc, so a group may be only a fragment of its pathway.

reaction | equation | compartment | EC | gene rule | PMID
Alanyl aminopeptidase (cys-gly) | Cys-Gly + H2O => L-Cysteine + Glycine | cytosol | 3.4.13.18 | WP_089132527.1 or WP_089132848.1 or WP_089134260.1 or WP_089134769.1 | -
Cysteine synthase  Thiosulfate | O-Acetyl-L-serine + Reduced thioredoxin + Thiosulfate <=> Acetate + L-Cysteine + H+ + Sulfite + Oxidized thioredoxin | cytosol | 2.5.1.47, 2.5.1.49, 4.2.99.8 | WP_089132751.1 | -
Cysteine Desulfhydrase | L-Cysteine + H2O => Hydrogen sulfide + Ammonium + Pyruvate | cytosol | 4.4.1.8 | WP_089133036.1 or WP_089133236.1 | -
Cysteine synthase | O-Acetyl-L-serine + Hydrogen sulfide => Acetate + L-Cysteine + H+ | cytosol | 2.5.1.65 | WP_089131784.1 or WP_089132751.1 or WP_089133963.1 | -
Cysteine synthase | O-Acetyl-L-serine + Hydrogen sulfide => Acetate + L-Cysteine | cytosol | 2.5.1.47, 2.5.1.65 | WP_089132751.1 | -
Sulfate adenyltransferase | ATP + GTP + H2O + Sulfate => Adenosine 5'-phosphosulfate + GDP + Phosphate + Diphosphate | cytosol | 2.7.7.4 | WP_089132922.1 or (WP_089131913.1 and WP_089131914.1) | -
Adenylyl-sulfate kinase | Adenosine 5'-phosphosulfate + ATP => ADP + H+ + 3'-Phosphoadenylyl sulfate | cytosol | 2.7.1.25 | WP_089133740.1 | -
Phosphoadenylyl-sulfate reductase (thioredoxin) | 3'-Phosphoadenylyl sulfate + Reduced thioredoxin => 2 H+ + Adenosine 3',5'-bisphosphate + Sulfite + Oxidized thioredoxin | cytosol | 1.8.4.8 | WP_089132283.1 or WP_089132615.1 | -
3',5'-bisphosphate nucleotidase | H2O + Adenosine 3',5'-bisphosphate => AMP + Phosphate | cytosol | 3.1.3.7 | WP_089131915.1 or WP_089132116.1 or WP_089134246.1 | -
Phosphoadenylyl-sulfate reductase (glutaredoxin) | Glutaredoxin (reduced) + 3'-Phosphoadenylyl sulfate => Glutaredoxin (oxidized) + 2 H+ + Adenosine 3',5'-bisphosphate + Sulfite | cytosol | 1.8.4.8 | WP_089131899.1 or WP_089134426.1 | -
Serine O-acetyltransferase | Acetyl-CoA + L-Serine <=> O-Acetyl-L-serine + CoA | cytosol | 2.3.1.30 | WP_089132322.1 or WP_089134862.1 | -
O-acetyl-L-serine sulfhydrylase | O-Acetyl-L-serine + Thiosulfate => Acetate + S-Sulfo-L-cysteine | cytosol | 2.5.1.47 | WP_089132751.1 | -